Alzheimer's disease
Equus caballus pathway, WikiPathways WP5124
This pathway was inferred from Homo sapiens pathway WP5124.gpml (WP5124_r142379) with a 92.0% conversion rate.
Classified as: disease pathway; Alzheimer's disease; neuron; Alzheimer's disease pathway

This pathway displays current genes, proteolytic events and other processes associated with the progression of Alzheimer's disease. Note: mitochondrial associated genes Cx I through Cx V are not currently included, as these correspond to over a hundred distinct factors. 

Adapted from KEGG.

Steps of the pathway (the order is not curated; it follows the arrows of the diagram):
1. APP leads to APP (dashed line)
2. APP leads to APP [neuron] (catalysed by (PSENEN, PSEN1, NCSTN, APH1A, PSEN2, APH1B); dashed line)
3. MAPT [neuron] is converted to Neurofibrillary tangles [neuron]
4. Neurofibrillary tangles [neuron] inhibits Cx I [mitochondria]
5. APP -- NAE1 [neuron]
6. APP -- APBB1 [neuron]
7. APP inhibits GAPDH [neuron]
8. APP leads to APP [neuron] + APP (catalysed by BACE1 [neuron]; dashed line)
9. NAE1 [neuron] leads to [Apoptosis] [neuron] (dashed line)
10. APBB1 [neuron] leads to [APP processing] [neuron] (dashed line)
11. GAPDH [neuron] leads to Decreased energy production? [neuron] (dashed line)
12. APP [neuron] leads to Amyloid beta (beta-amyloid protein 40, beta-amyloid protein 42) (dashed line)
13. APP [neuron] leads to APP intracellular domain [neuron] (catalysed by (PSENEN, PSEN1, NCSTN, APH1A, PSEN2, APH1B); dashed line)
14. Amyloid beta (beta-amyloid protein 40, beta-amyloid protein 42) leads to Oligomeric intracellular AB (beta-amyloid protein 40, beta-amyloid protein 42) (dashed line)
15. Amyloid beta (beta-amyloid protein 40, beta-amyloid protein 42) leads to Degradation (catalysed by IDE (itself inhibited by Sequestration of IDE), MME; dashed line)
16. Amyloid beta (beta-amyloid protein 40, beta-amyloid protein 42) leads to (LPL, APOE)
17. Amyloid beta (beta-amyloid protein 40, beta-amyloid protein 42) leads to Oligomeric amyloid beta (beta-amyloid protein 40, beta-amyloid protein 42) (dashed line)
18. Oligomeric intracellular AB (beta-amyloid protein 40, beta-amyloid protein 42) inhibits Cx IV [mitochondria]
19. Oligomeric intracellular AB (beta-amyloid protein 40, beta-amyloid protein 42) inhibits HSD17B10 [mitochondria]
20. Oligomeric intracellular AB (beta-amyloid protein 40, beta-amyloid protein 42) is converted to PPID [mitochondria]
21. Cx IV [mitochondria] leads to ATP depletion; Fall in mitochondrial membrane potential; Increased ROS (dashed line)
22. ATP depletion; Fall in mitochondrial membrane potential; Increased ROS leads to Cell death [neuron] (dashed line)
23. HSD17B10 [mitochondria] leads to ATP depletion; Fall in mitochondrial membrane potential; Increased ROS (dashed line)
24. (LPL, APOE) leads to LRP1 (PMID 30741722)
25. LRP1 leads to Concentrated into endosome/lysosome [neuron] (dashed line)
26. Concentrated into endosome/lysosome [neuron] leads to AB aggregation [neuron]
27. Oligomeric amyloid beta (beta-amyloid protein 40, beta-amyloid protein 42) leads to (FAS, TNFRSF1A)
28. Oligomeric amyloid beta (beta-amyloid protein 40, beta-amyloid protein 42) leads to GPCR
29. Oligomeric amyloid beta (beta-amyloid protein 40, beta-amyloid protein 42) leads to Aggr. amyloid
30. Oligomeric amyloid beta (beta-amyloid protein 40, beta-amyloid protein 42) leads to GRIN1:GRIN2A:GRIN2B:GRIN2C:GRIN2D complex
31. Oligomeric amyloid beta (beta-amyloid protein 40, beta-amyloid protein 42) leads to CACNA1C:CACNA1D:CACNA1F:CACNA1S complex
32. Oligomeric amyloid beta (beta-amyloid protein 40, beta-amyloid protein 42) leads to Senile plaque (dashed line)
33. Oligomeric amyloid beta (beta-amyloid protein 40, beta-amyloid protein 42) leads to CHRNA7 (LOC100060521) [neuron]
34. Oligomeric amyloid beta (beta-amyloid protein 40, beta-amyloid protein 42) leads to (DKK1, DKK2, DKK4) (dashed line)
35. Oligomeric amyloid beta (beta-amyloid protein 40, beta-amyloid protein 42) leads to AGER [neuron]
36. Oligomeric amyloid beta (beta-amyloid protein 40, beta-amyloid protein 42) leads to Hydrogen peroxide (also taking part, side not shown in the drawing: Fe²⁺, Cu⁺)
37. (FAS, TNFRSF1A) leads to FADD [neuron]
38. FADD [neuron] leads to CASP8 [neuron]
39. CASP8 [neuron] leads to BID [neuron]
40. CASP8 [neuron] leads to CASP3 [neuron]
41. CASP3 [neuron] leads to Cell death [neuron] (dashed line)
42. GPCR leads to GNAQ [neuron]
43. GNAQ [neuron] leads to (PLCB1, PLCB2, PLCB3, PLCB4)
44. (PLCB1, PLCB2, PLCB3, PLCB4) leads to IP3 [neuron]
45. IP3 [neuron] leads to (ITPR1, ITPR2, ITPR3)
46. (ITPR1, ITPR2, ITPR3) leads to Ca²⁺ [neuron]
47. Ca²⁺ [neuron] leads to Ca²⁺ [mitochondria] (catalysed by MCU [mitochondria]; dashed line)
48. Ca²⁺ [neuron] leads to (CALM1, CALM2, CALM3, CALML3, CALML5, CALML4, CALML6)
49. Ca²⁺ [neuron] leads to (MAPK1, MAPK3) (dashed line)
50. Ca²⁺ [neuron] leads to PPP3CA:PPP3CB:PPP3CC:PPP3R1:PPP3R2 complex
51. Ca²⁺ [neuron] leads to (CAPN1, CAPN2)
52. Ca²⁺ [neuron] leads to NOS1 [neuron]
53. (CALM1, CALM2, CALM3, CALML3, CALML5, CALML4, CALML6) leads to (PPP3CA, PPP3CB, PPP3CC, PPP3R1, PPP3R2)
54. (PPP3CA, PPP3CB, PPP3CC, PPP3R1, PPP3R2) leads to BAD {P} [neuron]
55. (MAPK1, MAPK3) leads to CASP3 [neuron]
56. PPP3CA:PPP3CB:PPP3CC:PPP3R1:PPP3R2 complex leads to GSK3B [neuron]
57. GSK3B [neuron] leads to MAPT {P} [neuron] (PMID 27807401)
58. MAPT {P} [neuron] leads to (Tau-p)n [neuron] (dashed line)
59. (Tau-p)n [neuron] leads to Paired helical filaments [neuron] (dashed line)
60. (Tau-p)n [neuron] inhibits Microtubule (TUBA1B, TUBA3E, TUBA3D (LOC100065732), TUBA8, TUBA4A, TUBA3C (LOC100065732), TUBA1A, TUBAL3, TUBA1C (LOC100051901), TUBB3, TUBB4A, TUBB4B, TUBB, TUBB8, TUBB (TUBB2A), TUBB1, TUBB6)
61. Paired helical filaments [neuron] leads to Neurofibrillary tangles [neuron] (dashed line)
62. Neurofibrillary tangles [neuron] leads to Cell death [neuron] (dashed line)
63. NOS1 [neuron] leads to NO [neuron]
64. NO [neuron] leads to ONOO- [neuron]
65. ONOO- [neuron] leads to Mitochondrial dysfunction ([Protein oxidation], [Apoptosis], [DNA damage], [Inflammation], [Lipid peroxidation]) (dashed line)
66. Mitochondrial dysfunction ([Protein oxidation], [Apoptosis], [DNA damage], [Inflammation], [Lipid peroxidation]) leads to Cell death [neuron] (dashed line)
67. GRIN1:GRIN2A:GRIN2B:GRIN2C:GRIN2D complex catalyses GRIN2D [neuron]
68. Senile plaque leads to cell
69. (DKK1, DKK2, DKK4) inhibits Wnt (WNT3A, WNT7A (LOC111768287), WNT11, WNT1, WNT5B, WNT2, WNT2B, WNT6, WNT5A, WNT16, WNT4, WNT3, WNT10B, WNT7B, WNT10A) (PMID 27807401)
70. Wnt (WNT3A, WNT7A (LOC111768287), WNT11, WNT1, WNT5B, WNT2, WNT2B, WNT6, WNT5A, WNT16, WNT4, WNT3, WNT10B, WNT7B, WNT10A) leads to (FZD3, FZD8, LRP5, FZD10, FZD7, SFRP4, FZD1, LRP6, FZD6, FZD5, FZD9, FZD2)
71. (FZD3, FZD8, LRP5, FZD10, FZD7, SFRP4, FZD1, LRP6, FZD6, FZD5, FZD9, FZD2) leads to DVL3:FRAT1:CSNK1E:DVL2:DVL1:FRAT2:TPTEP2-CSNK1E complex
72. DVL3:FRAT1:CSNK1E:DVL2:DVL1:FRAT2:TPTEP2-CSNK1E complex inhibits GSK3B [neuron]
73. GSK3B [neuron] leads to MAPT {P} [neuron]
74. GSK3B [neuron] inhibits CTNNB1 {P at Thr41, P at Ser33, P at Ser37} [neuron]
75. AGER [neuron] leads to (NRAS, KRAS, HRAS)
76. AGER [neuron] leads to (CYBB, NOX1, NOX4)
77. (NRAS, KRAS, HRAS) leads to (RAF1, ARAF, BRAF)
78. (RAF1, ARAF, BRAF) leads to (MAP2K1 {P at Ser222, P at Ser218}, MAP2K2 {P at Ser226, P at Ser222})
79. (MAP2K1 {P at Ser222, P at Ser218}, MAP2K2 {P at Ser226, P at Ser222}) leads to (MAPK1 {P at Thr185, P at Tyr187}, MAPK3 {P at Tyr204, P at Thr202})
80. (MAPK1 {P at Thr185, P at Tyr187}, MAPK3 {P at Tyr204, P at Thr202}) leads to (NFKB1, RELA)
81. (NFKB1, RELA) leads to (NOS2, TNF, IL1A, IL1B, PTGS2, IL6, CSF1)
82. (NOS2, TNF, IL1A, IL1B, PTGS2, IL6, CSF1) leads to Reduction in LTP [neuron]
83. (CYBB, NOX1, NOX4) leads to Superoxide [neuron]
84. Superoxide [neuron] leads to (NFKB1, RELA)
85. Hydrogen peroxide leads to Neuronal Injury [neuron] (dashed line)
86. APP intracellular domain [neuron] leads to ([Induction of apoptosis], [Modulation of gene expression]) (dashed line)
87. ([Induction of apoptosis], [Modulation of gene expression]) leads to Cell death [neuron] (dashed line)
88. Insulin resistance leads to Hyperinsulinemia
89. Hyperinsulinemia leads to Sequestration of IDE
90. (RTN3, RTN4) inhibits BACE1 [neuron]
91. MPTP (PPIF:SLC25A4:SLC25A5 (SLC25A43):SLC25A6:VDAC1:VDAC2:VDAC3:SLC25A31 complex) leads to CYCS [neuron] (promoted by BAD {P} [neuron], BID [neuron]; dashed line)
92. CYCS [neuron] leads to CASP9 [neuron]
93. CASP9 [neuron] leads to CASP3 [neuron]
94. APAF1 [neuron] leads to CASP9 [neuron]
95. Ca²⁺ leads to Ca²⁺ [neuron] + ER stress [neuron] + IL1B + TNF (promoted by Anterograde cargo)
96. SNCA leads to SNCA (dashed line)
97. SNCA leads to Senile plaque (dashed line)
98. Ca²⁺ [neuron] leads to Ca²⁺ [neuron] (catalysed by (ATP2A2, ATP2A1, ATP2A3); PMID 29890840)
99. (PSEN1, PSEN2) leads to RYR3 [neuron]
100. (PSEN1, PSEN2) leads to (ITPR1, ITPR2, ITPR3)
101. (PSEN1, PSEN2) inhibits EIF2AK3 [neuron]
102. (PSEN1, PSEN2) inhibits ERN1 [neuron]
103. (PSEN1, PSEN2) inhibits ATF6 [neuron] (dashed line)
104. RYR3 [neuron] leads to Ca²⁺ [neuron]
105. EIF2AK3 [neuron] leads to EIF2S1 [neuron]
106. EIF2S1 [neuron] leads to ATF4 [neuron]
107. ATF4 [neuron] leads to Antioxidant responses Amino acid metabolism (DDIT3)
108. ERN1 [neuron] leads to XBP1 [neuron]
109. ERN1 [neuron] -- TRAF2 [neuron]
110. XBP1 [neuron] leads to ER chaperones ERAD [neuron]
111. TRAF2 [neuron] leads to MAP3K5 [neuron]
112. MAP3K5 [neuron] leads to MAP2K7 [neuron]
113. MAP2K7 [neuron] leads to (MAPK8 {P at Tyr185, P at Thr183}, MAPK10 {P at Ser407}, MAPK9 {P at Thr183, P at Ser407, P at Thr404})
114. (MAPK8 {P at Tyr185, P at Thr183}, MAPK10 {P at Ser407}, MAPK9 {P at Thr183, P at Ser407, P at Thr404}) leads to Cell death [neuron] (dashed line)
115. ATF6 [neuron] leads to ATF6 [neuron]
116. ATF6 [neuron] leads to ER chaperones (DDIT3, XBP1)
117. (beta-amyloid protein 40, beta-amyloid protein 42) inhibits 20S proteasome catalytic core (p45); 19S regulator (PSMA2:PSMB1:PSMA5:PSMB4:PSMB2:PSMA3:PSMA7:PSMA1:PSMB6:PSMA6:PSMB5:PSMA4:PSMB7:PSMB3:PSMA8:PSMD8:SEM1:PSMD1:PSMC6:PSMC5:PSMC4:PSMC3:PSMC2:PSMC1:PSMD7:PSMD6:ADRM1:PSMD4:PSMD3:PSMD2:PSMD14:PSMD13:PSMD12:PSMD9 complex)
118. 20S proteasome catalytic core (p45); 19S regulator (PSMA2:PSMB1:PSMA5:PSMB4:PSMB2:PSMA3:PSMA7:PSMA1:PSMB6:PSMA6:PSMB5:PSMA4:PSMB7:PSMB3:PSMA8:PSMD8:SEM1:PSMD1:PSMC6:PSMC5:PSMC4:PSMC3:PSMC2:PSMC1:PSMD7:PSMD6:ADRM1:PSMD4:PSMD3:PSMD2:PSMD14:PSMD13:PSMD12:PSMD9 complex) leads to ER stress [neuron] (dashed line)
119. ER stress [neuron] leads to CASP12 [neuron] (dashed line)
120. CASP12 [neuron] leads to CASP3 [neuron]
121. Ca²⁺ [neuron] leads to Ca²⁺ [neuron] (catalysed by (PSEN1, PSEN2))
122. Ca²⁺ leads to Ca²⁺ [neuron] (catalysed by CACNA1C:CACNA1D:CACNA1F:CACNA1S complex)
123. Ca²⁺ leads to Ca²⁺ [neuron] (catalysed by CHRNA7 (LOC100060521) [neuron])
124. (beta-amyloid protein 40, beta-amyloid protein 42) leads to MAP3K5 [neuron]
125. CDK5R1 [neuron] cleaves CDK5R1 [neuron] (catalysed by (CAPN1, CAPN2))
126. CDK5R1 [neuron] leads to MAPT {P} [neuron]
127. CDK5 [neuron] leads to MAPT {P} [neuron]
128. (CASP3, CASP7) leads to MAPT {P} [neuron]
129. PSEN1 [neuron] leads to GSK3B [neuron]
130. GSK3B [neuron] inhibits Kinesin 1 (KLC3, KIF5A, KIF5B, KIF5C, KLC1, KLC2 {P at Ser608}, KLC4)
131. AGEs binds AGER [neuron]
132. IL1B leads to Neuronal Injury [neuron] (dashed line)
133. AMBRA1 [neuron] leads to BECN1 {P at Ser30} [neuron]
134. (ATG2A, ATG2B) -- (WIPI1, WIPI2)
135. TNF binds TNFRSF1A
136. TNFRSF1A leads to (EIF2AK2, MAPK8, MAPK9, MAPK10, GPR83, CHUK, IKBKB) (dashed line)
137. (EIF2AK2, MAPK8, MAPK9, MAPK10, GPR83, CHUK, IKBKB) inhibits (IRS2, IRS1 {P at Tyr1179, P at Tyr896, P at Tyr989}, IRS4)
138. (IRS2, IRS1 {P at Tyr1179, P at Tyr896, P at Tyr989}, IRS4) leads to (PIK3CA, PIK3R1, PIK3R2, PIK3CB, PIK3CD, PIK3R3)
139. (PIK3CA, PIK3R1, PIK3R2, PIK3CB, PIK3CD, PIK3R3) leads to PIP3 [neuron]
140. PIP3 [neuron] leads to (AKT1, AKT2, AKT3)
141. Defective insulin signaling [neuron] leads to Synaptic dysfunction [neuron] (dashed line)
142. Synaptic dysfunction [neuron] leads to Impaired memory [neuron] (dashed line)
143. MTOR [neuron] inhibits ULK complex (ULK2:ULK1 {P at Ser638, P at Ser758}:ATG13:ATG101:RB1CC1 complex)
144. ULK complex (ULK2:ULK1 {P at Ser638, P at Ser758}:ATG13:ATG101:RB1CC1 complex) leads to PI3K complex (ATG14:BECN1 {P at Ser30}:BECN2:PIK3R4:NRBF2:PIK3C3 {P at Ser249} complex)
145. PI3K complex (ATG14:BECN1 {P at Ser30}:BECN2:PIK3R4:NRBF2:PIK3C3 {P at Ser249} complex) leads to PI3P [neuron]
146. PI3P [neuron] leads to (WIPI1, WIPI2)
147. INS binds INSR
148. INSR leads to (IRS2, IRS1 {P at Tyr1179, P at Tyr896, P at Tyr989}, IRS4)

Also drawn, without a connecting line: (CSNK2B, CSNK2A1, CSNK2A3 (CSNK2A1), CSNK2A2); (CSNK1A1, CSNK1A1L); Cx II [mitochondria]; Cx III [mitochondria]; Cx V [mitochondria]; AXIN1 [neuron]; APC [neuron]; CSNK1A1L [neuron]; AXIN2 [neuron]; APC2 [neuron]; CSNK1A1 [neuron]

Gene products (255): IRS2, ATG14, APP, AGER, TNFRSF1A, ATF6, NAE1, SNCA, MAPT, RTN3, APBB1, GAPDH, ADAM10, BACE1, PSENEN, PSEN1, NCSTN, APH1A, IDE, MME, LPL, APOE, LRP1, FAS, FADD, CASP8, HSD17B10, BID, CYCS, CALM1, BAD, CALM2, CALM3, CALML3, CALML5, PPP3CA, PPP3CB, PPP3CC, PPP3R1, PPP3R2, ADAM17, PSEN2, APAF1, CASP9, CASP3, GRIN1, CACNA1C, GRIN2A, GRIN2B, GRIN2C, GRIN2D, CACNA1D, CACNA1F, CACNA1S, GNAQ, PLCB1, PLCB2, PLCB3, PLCB4, TNF, IL1B, MAPK1, MAPK3, CASP12, RYR3, ATP2A2, ATP2A1, ATP2A3, EIF2AK3, ERN1, ITPR1, ITPR2, ITPR3, CAPN1, CAPN2, CDK5R1, NOS1, CDK5, CASP7, RTN4, INS, INSR, IRS1, IRS4, PPID, MCU, AKT1, AKT2, AKT3, PIK3CA, PIK3R1, PIK3R2, PIK3CB, PIK3CD, PIK3R3, EIF2AK2, MAPK8, MAPK9, MAPK10, GPR83, CHUK, IKBKB, LOC100060521, CYBB, NOX1, NOX4, NFKB1, RELA, NRAS, KRAS, HRAS, RAF1, ARAF, BRAF, NOS2, IL1A, PTGS2, IL6, CSF1, DKK1, DKK2, DKK4, MTOR, ULK2, ULK1, ATG13, ATG101, RB1CC1, BECN1, BECN2, PIK3R4, NRBF2, PIK3C3, AMBRA1, ATG2A, ATG2B, WIPI1, WIPI2, GSK3B, KLC3, KIF5A, KIF5B, KIF5C, KLC1, KLC2, KLC4, LOC100065732, TUBA8, TUBA4A, TUBA1A, TUBAL3, LOC100051901, TUBB3, TUBB4A, TUBB4B, TUBB, TUBB2A, TUBB1, TUBB6, WNT3A, LOC111768287, WNT11, WNT1, WNT5B, WNT2, WNT2B, WNT6, WNT5A, WNT16, WNT4, WNT3, WNT10B, WNT7B, WNT10A, FZD3, FZD8, LRP5, FZD10, FZD7, SFRP4, FZD1, LRP6, FZD6, FZD5, FZD9, FZD2, DVL3, FRAT1, CSNK1E, DVL2, DVL1, FRAT2, CSNK2B, CSNK2A1, CSNK2A2, APC, CSNK1A1, AXIN1, AXIN2, APC2, CTNNB1, EIF2S1, ATF4, DDIT3, TRAF2, MAP3K5, MAP2K7, XBP1, PSMA2, PSMB1, PSMA5, PSMB4, PSMB2, PSMA3, PSMA7, PSMA1, PSMB6, PSMA6, PSMB5, PSMA4, PSMB7, PSMB3, PSMA8, PSMD8, SEM1, PSMD1, PSMC6, PSMC5, PSMC4, PSMC3, PSMC2, PSMC1, PSMD7, PSMD6, ADRM1, PSMD4, PSMD3, PSMD2, PSMD14, PSMD13, PSMD12, PSMD9, PPIF, SLC25A4, SLC25A43, SLC25A6, VDAC1, VDAC2, VDAC3, SLC25A31, CALML4, CALML6, APH1B, MAP2K1, MAP2K2

Small molecules: NO (HMDB0003378), Fe²⁺ (HMDB0000692), Hydrogen peroxide (HMDB0003125), AGEs (CHEBI:84123), beta-amyloid protein 40 (CHEBI:64646), Superoxide (CHEBI:18421), IP3 (HMDB0001498), PI3P (CHEBI:17283), Cu⁺ (HMDB0000657), Ca²⁺ (HMDB0000464), ONOO- (HMDB0002179), beta-amyloid protein 42 (CHEBI:64647), PIP3 (HMDB0004249)

Linked pathways: Induction of apoptosis; Apoptosis; Modulation of gene expression; Oxidative phosphorylation; Calcium signaling pathway; Protein oxidation; Wnt signaling pathway; APP processing; DNA damage; Inflammation; Lipid peroxidation
Diagram labels: Legend; Gene mutated in Alzheimer's; Nonamyloidogenic APP processing; Mitochondiral dysfunction; Amyloidogenic APP processing; Calcium overload; Decreased AB clearance; Fragmentation; Neuron; Axonal transport defects; Microglia; Impaired neuronal insulin signaling; Impairment of autophagy
Notes on components:
- ATG14: SOS1; son of sevenless homolog 1 (Drosophila)
- [Calcium signaling pathway]: Added tentative pathway for now, includeing the role of vitamin D in calcium signalling (in depression).
- Cx I: Mitochondrial respiratory chain complex I
- Cx II: Mitochondrial respiratory chain complex II
- Cx III: Mitochondrial respiratory chain complex III
- Cx IV: Mitochondrial respiratory chain complex IV
- Cx V: Mitochondrial proton-transporting ATP synthase complex
- [APP processing]: APP processing refers to the various ways in which the amyloid precursor protein (APP) is processed in the body.
- GPCR: Expected to mean "G protein-coupled receptors (GPCRs)", which is a family of proteins
- NRAS: SOS1; son of sevenless homolog 1 (Drosophila)
- KRAS: SOS1; son of sevenless homolog 1 (Drosophila)
- HRAS: SOS1; son of sevenless homolog 1 (Drosophila)
- RAF1: SOS1; son of sevenless homolog 1 (Drosophila)
- ARAF: SOS1; son of sevenless homolog 1 (Drosophila)
- BRAF: SOS1; son of sevenless homolog 1 (Drosophila)
- DKK1: SOS1; son of sevenless homolog 1 (Drosophila)
- DKK2: SOS1; son of sevenless homolog 1 (Drosophila)
- DKK4: SOS1; son of sevenless homolog 1 (Drosophila)
- MTOR: SOS1; son of sevenless homolog 1 (Drosophila)
- ULK2: SOS1; son of sevenless homolog 1 (Drosophila)
- ULK1 {P at Ser638, P at Ser758}: SOS1; son of sevenless homolog 1 (Drosophila)
- ATG13: SOS1; son of sevenless homolog 1 (Drosophila)
- ATG101: SOS1; son of sevenless homolog 1 (Drosophila)
- RB1CC1: SOS1; son of sevenless homolog 1 (Drosophila)
- BECN1 {P at Ser30}: SOS1; son of sevenless homolog 1 (Drosophila)
- BECN2: SOS1; son of sevenless homolog 1 (Drosophila)
- PIK3R4: SOS1; son of sevenless homolog 1 (Drosophila)
- NRBF2: SOS1; son of sevenless homolog 1 (Drosophila)
- PIK3C3 {P at Ser249}: SOS1; son of sevenless homolog 1 (Drosophila)
- AMBRA1: SOS1; son of sevenless homolog 1 (Drosophila)
- ATG2A: SOS1; son of sevenless homolog 1 (Drosophila)
- ATG2B: SOS1; son of sevenless homolog 1 (Drosophila)
- WIPI1: SOS1; son of sevenless homolog 1 (Drosophila)
- WIPI2: SOS1; son of sevenless homolog 1 (Drosophila)
- PSEN1: SOS1; son of sevenless homolog 1 (Drosophila)
- GSK3B: SOS1; son of sevenless homolog 1 (Drosophila)
- KLC3: SOS1; son of sevenless homolog 1 (Drosophila)
- KIF5A: SOS1; son of sevenless homolog 1 (Drosophila)
- KIF5B: SOS1; son of sevenless homolog 1 (Drosophila)
- KIF5C: SOS1; son of sevenless homolog 1 (Drosophila)
- KLC1: SOS1; son of sevenless homolog 1 (Drosophila)
- KLC2 {P at Ser608}: SOS1; son of sevenless homolog 1 (Drosophila)
- KLC4: SOS1; son of sevenless homolog 1 (Drosophila)
- TUBA1B: SOS1; son of sevenless homolog 1 (Drosophila)
- TUBA3E: SOS1; son of sevenless homolog 1 (Drosophila)
- TUBA3D (LOC100065732): SOS1; son of sevenless homolog 1 (Drosophila)
- TUBA8: SOS1; son of sevenless homolog 1 (Drosophila)
- TUBA4A: SOS1; son of sevenless homolog 1 (Drosophila)
- TUBA3C (LOC100065732): SOS1; son of sevenless homolog 1 (Drosophila)
- TUBA1A: SOS1; son of sevenless homolog 1 (Drosophila)
- TUBAL3: SOS1; son of sevenless homolog 1 (Drosophila)
- TUBA1C (LOC100051901): SOS1; son of sevenless homolog 1 (Drosophila)
- TUBB3: SOS1; son of sevenless homolog 1 (Drosophila)
- TUBB4A: SOS1; son of sevenless homolog 1 (Drosophila)
- TUBB4B: SOS1; son of sevenless homolog 1 (Drosophila)
- TUBB: SOS1; son of sevenless homolog 1 (Drosophila)
- TUBB8: SOS1; son of sevenless homolog 1 (Drosophila)
- TUBB (TUBB2A): SOS1; son of sevenless homolog 1 (Drosophila)
- TUBB1: SOS1; son of sevenless homolog 1 (Drosophila)
- TUBB6: SOS1; son of sevenless homolog 1 (Drosophila)
- GSK3B: MOUSE:KG38 MOUSE
Literature for components:
- AGER: PMID 27313835
- DKK1: PMID 31191253
References:
- Katayama T et al. (2004) Induction of neuronal death by ER stress in Alzheimer's disease. J Chem Neuroanat. PMID 15363492
- Bojarski L et al. (2008) Calcium dysregulation in Alzheimer's disease. Neurochem Int. PMID 18035450
- Gandy S (2005) The role of cerebral amyloid beta accumulation in common forms of Alzheimer disease. J Clin Invest. PMID 15864339
- Takuma K et al. (2005) Mitochondrial dysfunction, endoplasmic reticulum stress, and apoptosis in Alzheimer's disease. J Pharmacol Sci. PMID 15750290
- Strickland MR et al. (2019) Dr. Jekyll and Mr. Hyde: ApoE explains opposing effects of neuronal LRP1. J Clin Invest. PMID 30741722
- Zhou X et al. (2010) Downregulation of miR-21 inhibits EGFR pathway and suppresses the growth of human glioblastoma cells independent of PTEN status. Lab Invest. PMID 20048743
- Cowburn RF et al. (2007) Presenilin-mediated signal transduction. Physiol Behav. PMID 17568632
- Bezprozvanny I et al. (2008) Neuronal calcium mishandling and the pathogenesis of Alzheimer's disease. Trends Neurosci. PMID 18675468
- Chan XH et al. (2012) Targeting glioma stem cells by functional inhibition of a prosurvival oncomiR-138 in malignant gliomas. Cell Rep. PMID 22921398
- Grimson A et al. (2007) MicroRNA targeting specificity in mammals: determinants beyond seed pairing. Mol Cell. PMID 17612493
- Palomer E et al. (2019) Wnt Signaling Deregulation in the Aging and Alzheimer's Brain. Front Cell Neurosci. PMID 31191253
- Shen Y et al. (2006) Distinct destructive signal pathways of neuronal death in Alzheimer's disease. Trends Mol Med. PMID 17055782
- Hölscher C (1998) Possible causes of Alzheimer's disease: amyloid fragments, free radicals, and calcium homeostasis. Neurobiol Dis. PMID 9848086
- Vargas LM et al. (2018) Amyloid-β oligomers synaptotoxicity: The emerging role of EphA4/c-Abl signaling in Alzheimer's disease. Biochim Biophys Acta Mol Basis Dis. PMID 29378302
- Sushma et al. (2019) Role of GPCR signaling and calcium dysregulation in Alzheimer's disease. Mol Cell Neurosci. PMID 31655116
- Avila J (2006) Tau phosphorylation and aggregation in Alzheimer's disease pathology. FEBS Lett. PMID 16529745
- Burgos K et al. (2014) Profiles of extracellular miRNA in cerebrospinal fluid and serum from patients with Alzheimer's and Parkinson's diseases correlate with disease status and features of pathology. PLoS One. PMID 24797360
- Delay C et al. (2012) MicroRNAs in Alzheimer's disease. Neurobiol Dis. PMID 22285895
- Popugaeva E et al. (2018) Dysregulation of Intracellular Calcium Signaling in Alzheimer's Disease. Antioxid Redox Signal. PMID 29890840
- Hébert SS et al. (2008) Loss of microRNA cluster miR-29a/b-1 in sporadic Alzheimer's disease correlates with increased BACE1/beta-secretase expression. Proc Natl Acad Sci U S A. PMID 18434550
- Ivins KJ et al. (1999) Neuronal apoptosis induced by beta-amyloid is mediated by caspase-8. Neurobiol Dis. PMID 10527810
- Piras S et al. (2016) RAGE Expression and ROS Generation in Neurons: Differentiation versus Damage. Oxid Med Cell Longev. PMID 27313835
- Wu H et al. (2013) Regulation of microtubule-associated protein tau (MAPT) by miR-34c-5p determines the chemosensitivity of gastric cancer to paclitaxel. Cancer Chemother Pharmacol. PMID 23423488
- Wasser CR et al. (2017) Reelin: Neurodevelopmental Architect and Homeostatic Regulator of Excitatory Synapses. J Biol Chem. PMID 27994051
- Mattson MP (2004) Pathways towards and away from Alzheimer's disease. Nature. PMID 15295589
- Small DH et al. (2001) Alzheimer's disease and Abeta toxicity: from top to bottom. Nat Rev Neurosci. PMID 11484003
- Dickson DW (2004) Apoptotic mechanisms in Alzheimer neurofibrillary degeneration: cause or effect? J Clin Invest. PMID 15232608
- Lane-Donovan C et al. (2017) ApoE, ApoE Receptors, and the Synapse in Alzheimer's Disease. Trends Endocrinol Metab. PMID 28057414
- Parihar MS et al. (2004) Alzheimer's disease pathogenesis and therapeutic interventions. J Clin Neurosci. PMID 15177383
- Papagiannakopoulos T et al. (2008) MicroRNA-21 targets a network of key tumor-suppressive pathways in glioblastoma cells. Cancer Res. PMID 18829576
- Vallée A et al. (2016) Alzheimer Disease: Crosstalk between the Canonical Wnt/Beta-Catenin Pathway and PPARs Alpha and Gamma. Front Neurosci. PMID 27807401
- Tian S et al. (2010) MicroRNA-1285 inhibits the expression of p53 by directly targeting its 3' untranslated region. Biochem Biophys Res Commun. PMID 20417621
- Yang Z et al. (2011) MicroRNA hsa-miR-138 inhibits adipogenic differentiation of human adipose tissue-derived mesenchymal stem cells through adenovirus EID-1. Stem Cells Dev. PMID 20486779
- Reese LC et al. (2008) Selective induction of calcineurin activity and signaling by oligomeric amyloid beta. Aging Cell. PMID 18782350
- Hauptmann S et al. (2006) Mitochondrial dysfunction in sporadic and genetic Alzheimer's disease. Exp Gerontol. PMID 16677790
- Terao M et al. (2011) Induction of miR-21 by retinoic acid in estrogen receptor-positive breast carcinoma cells: biological correlates and molecular targets. J Biol Chem. PMID 21131358
- Abdelmohsen K et al. (2010) miR-375 inhibits differentiation of neurites by lowering HuD levels. Mol Cell Biol. PMID 20584986
- Lee MS et al. (2000) Neurotoxicity induces cleavage of p35 to p25 by calpain. Nature. PMID 10830966